Molybdopterin biosynthesis in Acaryochloris marina MBIC11017

Class: Cofactor biosynthesis. Proteins placed by automatic annotation (unreviewed entries).

Member: molybdopterin molybdotransferase (EC 2.10.1.1). Genes: moeA (AM1_1382, B0C6J1)
  adenylyl-molybdopterin + molybdate = Mo-molybdopterin + AMP + H(+) [RHEA:35047]
Member: cyclic pyranopterin monophosphate synthase (EC 4.6.1.17). Genes: moaC (AM1_0112, B0C6A5)
  (8S)-3',8-cyclo-7,8-dihydroguanosine 5'-triphosphate = cyclic pyranopterin phosphate + diphosphate [RHEA:49580]
Other members. Genes: moaB (AM1_3822, B0C6X0), AM1_0349 (B0C9W8)
